Organism: Asparagus officinalis
Source: MapMan bin assignment (PLAZA 5.0)

Genes assigned to this bin (1):
- evm.TU.AsparagusV1_01.216.V1.1

MapMan bin: Protein biosynthesis > organelle machinery > plastidial ribosome > small ribosomal subunit proteome > component psPSRP2
Identifier: 17.7.2.2.22
Parent bin: Protein biosynthesis > organelle machinery > plastidial ribosome > small ribosomal subunit proteome
